# beta-Alanine metabolism - Durio zibethinus (durian)
KEGG pathway dzi00410
Organism: Durio zibethinus (durian) (Eukaryotes > Plants > Eudicots > Mallow family)
Genes are placed on KEGG's reference pathway by orthology. The organism may not use every step.
Class: Metabolism > Metabolism of other amino acids

[Pyrimidine degradation, uracil => beta-alanine, thymine => 3-aminoisobutanoate (module M00046, complete in this genome)]
Step 1: Uracil <=> 5,6-Dihydrouracil. 5,6-Dihydrouracil + NADP+ <=> Uracil + NADPH + H+ (R00978, EC 1.3.1.2). Catalysed by dihydropyrimidine dehydrogenase (NADP+): 111282270, PYD1 (111311393).
Step 2: 5,6-Dihydrouracil <=> 3-Ureidopropionate. 5,6-Dihydrouracil + H2O <=> 3-Ureidopropionate (R02269, EC 3.5.2.2). Catalysed by dihydropyrimidinase: PYD2 (111286000).
Step 3: 3-Ureidopropionate <=> beta-Alanine. 3-Ureidopropionate + H2O <=> beta-Alanine + CO2 + Ammonia (R00905, EC 3.5.1.6). Catalysed by beta-ureidopropionase: 111282408.
Step 4: New starting compound: Thymine => (R)-5,6-Dihydrothymine. (R)-5,6-Dihydrothymine + NADP+ <=> Thymine + NADPH + H+ (R01415, EC 1.3.1.2). Catalysed by dihydropyrimidine dehydrogenase (NADP+): 111282270, PYD1.
Step 5: (R)-5,6-Dihydrothymine => (R)-3-Ureidoisobutyrate. (R)-5,6-Dihydrothymine + H2O <=> (R)-3-Ureidoisobutyrate (R03055, EC 3.5.2.2). Catalysed by dihydropyrimidinase: PYD2.
Step 6: (R)-3-Ureidoisobutyrate => (R)-3-Amino-2-methylpropanoate. (R)-3-Ureidoisobutyrate + H2O <=> (R)-3-Amino-2-methylpropanoate + CO2 + Ammonia (R04666, EC 3.5.1.6). Catalysed by beta-ureidopropionase: 111282408.

[Malonate semialdehyde pathway, propanoyl-CoA => acetyl-CoA (module M00013, partly present)]
Step 1: Propanoyl-CoA <=> Propenoyl-CoA. Propanoyl-CoA + Oxygen <=> Propenoyl-CoA + Hydrogen peroxide (R12356, EC 1.3.3.6). Catalysed by acyl-CoA oxidase: 111277031, 111282644, 111289685, 111290857, 111296251, 111299846, 111305297, ACX4 (111312061), 111316954.
Step 2: Propenoyl-CoA <=> 3-Hydroxypropionyl-CoA. 3-Hydroxypropionyl-CoA <=> Propenoyl-CoA + H2O (R03045, EC 4.2.1.17). Catalysed by enoyl-CoA hydratase: ECHIA (111315584).
Step 3: 3-Hydroxypropionyl-CoA <=> 3-Hydroxypropanoate. 3-Hydroxypropanoate + CoA <=> 3-Hydroxypropionyl-CoA + H2O (R03158, EC 3.1.2.4). Catalysed by 3-hydroxyisobutyryl-CoA hydrolase: 111284690, 111284701, 111299080, 111303230, 111305650, 111308396, 111310413, 111313757.
Step 4: 3-Hydroxypropanoate <=> 3-Oxopropanoate. 3-Hydroxypropanoate + NAD+ <=> 3-Oxopropanoate + NADH + H+ (R01608, EC 1.1.1.59). Catalysed by 3-hydroxyisobutyrate/3-hydroxypropionate dehydrogenase: 111275382.
Step 5: 3-Oxopropanoate => Acetyl-CoA. 3-Oxopropanoate + CoA + NAD+ <=> Acetyl-CoA + CO2 + NADH + H+ (R00705, EC 1.2.1.18, 1.2.1.27). Catalysed by malonate-semialdehyde dehydrogenase (acetylating) / methylmalonate-semialdehyde dehydrogenase: 111281824, 111283137, 111291869, 111317012. Alternatively: 3-Oxopropanoate + CoA + NADP+ <=> Acetyl-CoA + CO2 + NADPH + H+ (R00706, EC 1.2.1.18). Catalysed by malonate-semialdehyde dehydrogenase (acetylating) / methylmalonate-semialdehyde dehydrogenase: 111281824, 111283137, 111291869, 111317012.

[Further reactions]
  beta-Alanine => Pantothenate. ATP + (R)-Pantoate + beta-Alanine <=> AMP + Diphosphate + Pantothenate (R02473, EC 6.3.2.1). Catalysed by pantoate--beta-alanine ligase: 111283680.
  L-Aspartate => beta-Alanine. L-Aspartate <=> beta-Alanine + CO2 (R00489, EC 4.1.1.15). Catalysed by glutamate decarboxylase: 111281776, 111288299, 111289498, 111290919, 111311613, 111318129.
  Malonyl-CoA => Acetyl-CoA. Malonyl-CoA <=> Acetyl-CoA + CO2 (R00233, EC 4.1.1.9). Catalysed by malonyl-CoA decarboxylase: 111275223, 111278294.
  Spermine => Spermidine + 3-Aminopropanal. Spermine + Oxygen + H2O <=> Spermidine + 3-Aminopropanal + Hydrogen peroxide (R09076, EC 1.5.3.16, 1.5.3.17). Catalysed by spermine oxidase: 111285568, 111304182; polyamine oxidase: 111287713, 111304507, 111313692; polyamine oxidase: 111291899, PAO4 (111305825).
  3-Aminopropanal => beta-Alanine. 3-Aminopropanal + NAD+ + H2O <=> beta-Alanine + NADH + H+ (R00904, EC 1.2.1.3). Catalysed by aldehyde dehydrogenase (NAD+): 111279172, 111283062, 111287532, 111287719, 111289111, 111289911, 111291759, 111298298, 111299735, 111303999, 111306928, 111315650, ALDH3F1 (111317221), 111317858; aldehyde dehydrogenase family 7 member A1: 111274705, 111281212.
  Spermidine => 1,3-Diaminopropane + 4-Aminobutyraldehyde. Spermidine + Oxygen + H2O <=> 1,3-Diaminopropane + 4-Aminobutyraldehyde + Hydrogen peroxide (R01914, EC 1.5.3.14). Catalysed by polyamine oxidase: 111287713, 111304507, 111313692.
  4-Aminobutyraldehyde => 4-Aminobutanoate. 4-Aminobutyraldehyde + NAD+ + H2O <=> 4-Aminobutanoate + NADH + H+ (R02549, EC 1.2.1.3). Catalysed by aldehyde dehydrogenase (NAD+): 111279172, 111283062, 111287532, 111287719, 111289111, 111289911, 111291759, 111298298, 111299735, 111303999, 111306928, 111315650, ALDH3F1, 111317858; aldehyde dehydrogenase family 7 member A1: 111274705, 111281212.
  1,3-Diaminopropane => 3-Aminopropanal. 1,3-Diaminopropane + Oxygen + H2O <=> 3-Aminopropanal + Ammonia + Hydrogen peroxide (R03139, EC 1.4.3.21). Catalysed by primary-amine oxidase: 111279722, 111279729, 111279877, 111287272, 111290657, 111291062, 111305690, 111307324, 111307954, 111317903.
  Spermidine => 3-Aminopropanal. Spermidine + Oxygen + H2O <=> Putrescine + 3-Aminopropanal + Hydrogen peroxide (R09077, EC 1.5.3.17). Catalysed by polyamine oxidase: 111291899, PAO4.

[Modules complete in this genome]
  Pyrimidine degradation, uracil => beta-alanine, thymine => 3-aminoisobutanoate (M00046)
